EEF1E1: predicted functional interactions
Reactome functional interaction network. Organism: Homo sapiens.

- EEF1E1 has a predicted functional interaction (classifier score) with EIF2S1 (0.90), EIF4G1 (0.91), RPL26 (0.93), RPLP0 (0.93).